Lipoic acid metabolism - Bradyrhizobium zaerense LLZ17
KEGG pathway bral00785
Organism: Bradyrhizobium zaerense LLZ17
The steps and any description are KEGG's general ones. This genome's genes are matched to them by orthology.
Only part of this genome's gene assignments is listed here.
Class: Metabolism > Metabolism of cofactors and vitamins

Glycine cleavage system (module M00621, partly present)
1) Glycine + Lipoylprotein => [Protein]-S8-aminomethyldihydrolipoyllysine + CO2. Reaction R03425.
2) [Protein]-S8-aminomethyldihydrolipoyllysine + Tetrahydrofolate <=> Dihydrolipoylprotein + 5,10-Methylenetetrahydrofolate + Ammonia (R04125, EC 2.1.2.10). Catalysed by glycine cleavage system T protein (aminomethyltransferase): gcvT (AB8Z38_01325).
3) Dihydrolipoylprotein <=> Lipoylprotein. Dihydrolipoylprotein + NAD+ <=> Lipoylprotein + NADH + H+ (R03815, EC 1.8.1.4). Catalysed by dihydrolipoyl dehydrogenase: lpdA (AB8Z38_22340).
4) From the substrate of step 2: Glycine + Tetrahydrofolate => Ammonia + 5,10-Methylenetetrahydrofolate. Glycine + Tetrahydrofolate + NAD+ <=> 5,10-Methylenetetrahydrofolate + Ammonia + CO2 + NADH + H+ (R01221, EC 1.4.1.27). Catalysed by dihydrolipoyl dehydrogenase: lpdA; glycine cleavage system T protein (aminomethyltransferase): gcvT.

Further reactions
  Enzyme N6-(dihydrolipoyl)lysine <=> Enzyme N6-(lipoyl)lysine. Enzyme N6-(dihydrolipoyl)lysine + NAD+ <=> Enzyme N6-(lipoyl)lysine + NADH + H+ (R07618, EC 1.8.1.4). Catalysed by dihydrolipoyl dehydrogenase: lpdA.
  [Dihydrolipoyllysine-residue succinyltransferase] S-glutaryldihydrolipoyllysine => Enzyme N6-(dihydrolipoyl)lysine + Glutaryl-CoA. Glutaryl-CoA + Enzyme N6-(dihydrolipoyl)lysine <=> CoA + [Dihydrolipoyllysine-residue succinyltransferase] S-glutaryldihydrolipoyllysine (R02571, EC 2.3.1.61). Catalysed by 2-oxoglutarate dehydrogenase E2 component (dihydrolipoamide succinyltransferase): odhB (AB8Z38_22355).
  [Dihydrolipoyllysine-residue succinyltransferase] S-succinyldihydrolipoyllysine => Succinyl-CoA + Enzyme N6-(dihydrolipoyl)lysine. Succinyl-CoA + Enzyme N6-(dihydrolipoyl)lysine <=> CoA + [Dihydrolipoyllysine-residue succinyltransferase] S-succinyldihydrolipoyllysine (R02570, EC 2.3.1.61). Catalysed by 2-oxoglutarate dehydrogenase E2 component (dihydrolipoamide succinyltransferase): odhB.
